Organism: Scandinavium goeteborgense. Proteins placed by automatic annotation (unreviewed entries).

Member: tRNA (guanine(46)-N(7))-methyltransferase (EC 2.1.1.33). Genes: trmB (EC847_11956, A0A4R6E011)
  guanosine(46) in tRNA + S-adenosyl-L-methionine = N(7)-methylguanosine(46) in tRNA + S-adenosyl-L-homocysteine [RHEA:42708]

Pathway: N(7)-methylguanine-tRNA biosynthesis (trna modification) in Scandinavium goeteborgense.
